Pathway: Toxoplasmosis - Trichechus manatus latirostris (Florida manatee)
KEGG pathway tmu05145
Organism: Trichechus manatus latirostris (Florida manatee) (Eukaryotes > Animals > Mammals > other Eutheria)
Genes are placed on KEGG's reference pathway by orthology. The organism may not use every step.
Class: Human Diseases > Infectious disease: parasitic

## Interactions and regulation (reference wiring, genes placed by orthology)
  Key: -> activation, -| inhibition, => induced expression, =| repressed expression, --- binding, -+- dissociation, ..> indirect effect, -/- lost interaction, ... state change.
  IFNG --- IFNGR1/IFNGR2
  IFNGR1/IFNGR2 --- JAK1/JAK2
  JAK1/JAK2 -> STAT1 (phosphorylation)
  STAT1 -> CIITA
  STAT1 => NOS2
  CIITA => 101342567 [MHC2] group (101342567 [MHC2], 101342571 [MHC2], 101342817 [MHC2], 101343065 [MHC2], 101343312 [MHC2], 101343573 [MHC2], 101344101 [MHC2], 101345015 [MHC2], 101345267 [MHC2], 101345522 [MHC2], 101348755 [MHC2], 101361245 [MHC2])
  LY96 --- TLR4
  TLR4 -> MYD88
  MYD88 -> IRAK1/IRAK4
  IRAK1/IRAK4 -> TRAF6
  TRAF6 -> the complex of TAB1/TAB2 + MAP3K7
  101345777 [TLR11] -> MYD88
  SOCS1 -| JAK1/JAK2 (binding/association)
  LAMC1 group (LAMC1, LAMB1, LAMA1, LAMA2, LAMA3, LAMA5, LAMA4, LAMB2, LAMB3, LAMB4, LAMC2, LAMC3, 101342634 [LAMB1]) --- ITGA6/ITGB1
  HSPA8 group (HSPA8, 101348660 [HSPA1_6_8], 101348919 [HSPA1_6_8], 101351001 [HSPA1_6_8], 101356536 [HSPA1_6_8], 101356837 [HSPA1_6_8], 101357110 [HSPA1_6_8]) --- TLR2
  TLR2 -> MYD88
  MAP3K7 -> MAP2K3/MAP2K6; CHUK/IKBKB/IKBKG (phosphorylation)
  MAP3K7 -> MAPK8/MAPK10/MAPK9; MAPK3/MAPK1 (phosphorylation, indirect effect)
  MAP2K3/MAP2K6 -> MAPK11 group (MAPK11, MAPK12, MAPK14, MAPK13) (phosphorylation)
  CHUK/IKBKB/IKBKG phosphorylates NFKBIA/NFKBIB
  NFKBIA/NFKBIB -+- NFKB1/RELA
  NFKB1/RELA => NOS2; IL12A/IL12B; TNF; BCL2/BCL2L1; BIRC2 group (BIRC2, BIRC3, XIAP, BIRC7)
  BIRC2 group -| CASP9; CASP3
  CASP9 -> CASP3
  TNF --- TNFRSF1A
  TNFRSF1A -> CASP8 (indirect effect)
  CASP8 -> CASP3
  CD40LG --- CD40
  CD40 => IL12A/IL12B (indirect effect)
  GNAI2 group (GNAI2, GNAI1, GNAI3, GNAO1) -> PIK3CG/PIK3R5/101352786 [PIK3R5_6] (indirect effect)
  PIK3CG/PIK3R5/101352786 [PIK3R5_6] -> PDPK1 via Phosphatidylinositol-3,4,5-trisphosphate
  PDPK1 -> AKT3/AKT2/AKT1 (phosphorylation)
  AKT3/AKT2/AKT1 -| BAD (phosphorylation)
  101340375 [CYC] group (101340375 [CYC], 101351271 [CYC], 101354940 [CYC], 101355182 [CYC]) -> CASP9
  PPIF -> 101341365 [CCR5]
  101341365 [CCR5] -> GNAI2 group
  GNAI2 group => IL12A/IL12B (indirect effect)
  ALOX5 is linked to Lipoxin A4 (relation type not given)
  IL10 --- IL10RA/IL10RB
  IL10RA/IL10RB --- JAK1/TYK2
  JAK1/TYK2 -> STAT3 (phosphorylation)
  STAT3 =| IL12A/IL12B (indirect effect)

## Genes
  ALOX5 (101345496): arachidonate 5-lipoxygenase [K00461; EC 1.13.11.34]
  BAD (101352047): Bcl-2-antagonist of cell death [K02158]
  BCL2 (101347007): apoptosis regulator Bcl-2 isoform X1 [K02161]
  CASP3 (101354307): caspase-3 isoform X1 [K02187; EC 3.4.22.56]
  NFKB1 (101351866): nuclear factor NF-kappa-B p105 subunit isoform X1 [K02580]
  NFKBIB (101357924): NF-kappa-B inhibitor beta [K02581]
  TNF (101342656): tumor necrosis factor [K03156]
  TNFRSF1A (101341867): tumor necrosis factor receptor superfamily member 1A [K03158]
  CD40 (101345594): tumor necrosis factor receptor superfamily member 5 isoform X2 [K03160]
  CD40LG (101354525): CD40 ligand [K03161]
  TRAF6 (101345331): TNF receptor-associated factor 6 [K03175; EC 2.3.2.27]
  101348660: heat shock 70 kDa protein 1-like [K03283]
  101348919: heat shock 70 kDa protein 1 [K03283]
  101351001: heat shock 70 kDa protein 6 [K03283]
  HSPA8 (101354728): heat shock cognate 71 kDa protein [K03283]
  101356536: LOW QUALITY PROTEIN: heat shock cognate 71 kDa protein-like [K03283]
  101356837: LOW QUALITY PROTEIN: heat shock 70 kDa protein-like [K03283]
  101357110: heat shock 70 kDa protein 1 [K03283]
  101341365: C-C chemokine receptor type 5 [K04180]
  MAPK3 (101340589): mitogen-activated protein kinase 1/3 [K04371; EC 2.7.11.24]
  MAPK1 (101358526): mitogen-activated protein kinase 1/3 [K04371; EC 2.7.11.24]
  CASP8 (101344302): caspase-8 isoform X1 [K04398; EC 3.4.22.61]
  CASP9 (101355103): caspase 9 [K04399; EC 3.4.22.62]
  TAB1 (101344618): TGF-beta-activated kinase 1 and MAP3K7-binding protein 1 [K04403]
  TAB2 (101355146): TGF-beta-activated kinase 1 and MAP3K7-binding protein 2 [K04404]
  MAP3K7 (101346094): mitogen-activated protein kinase kinase kinase 7 [K04427; EC 2.7.11.25]
  MAP2K3 (101355711): mitogen-activated protein kinase kinase 3 [K04432; EC 2.7.12.2]
  MAP2K6 (101344286): mitogen-activated protein kinase kinase 6 [K04433; EC 2.7.12.2]
  MAPK8 (101343546): mitogen-activated protein kinase 8/9/10 (c-Jun N-terminal kinase) [K04440; EC 2.7.11.24]
  MAPK10 (101351734): mitogen-activated protein kinase 8/9/10 (c-Jun N-terminal kinase) [K04440; EC 2.7.11.24]
  MAPK9 (101351967): mitogen-activated protein kinase 8/9/10 (c-Jun N-terminal kinase) [K04440; EC 2.7.11.24]
  MAPK11 (101347350): p38 MAP kinase [K04441; EC 2.7.11.24]
  MAPK12 (101352466): p38 MAP kinase [K04441; EC 2.7.11.24]
  MAPK14 (101361614): p38 MAP kinase [K04441; EC 2.7.11.24]
  MAPK13 (101361872): p38 MAP kinase [K04441; EC 2.7.11.24]
  JAK2 (101354918): tyrosine-protein kinase JAK2 [K04447; EC 2.7.10.2]
  AKT3 (101350197): RAC serine/threonine-protein kinase [K04456; EC 2.7.11.1]
  AKT2 (101356099): RAC serine/threonine-protein kinase [K04456; EC 2.7.11.1]
  AKT1 (101360493): RAC serine/threonine-protein kinase [K04456; EC 2.7.11.1]
  CHUK (101341290): inhibitor of nuclear factor kappa-B kinase subunit alpha isoform X1 [K04467; EC 2.7.11.10]
  GNAO1 (101357613): guanine nucleotide-binding protein G(o) subunit alpha isoform X1 [K04534]
  BCL2L1 (101346361): bcl-2-like protein 1 isoform X1 [K04570]
  GNAI2 (101341952): guanine nucleotide-binding protein G(i) subunit alpha-2 isoform X1 [K04630]
  GNAI1 (101343271): guanine nucleotide-binding protein G(i) subunit alpha-1 [K04630]
  GNAI3 (101346092): guanine nucleotide-binding protein G(k) subunit alpha [K04630]
  IFNG (101346429): interferon gamma [K04687]
  STAT3 (101342651): signal transducer and activator of transcription 3 isoform X3 [K04692]
  SOCS1 (101355851): suppressor of cytokine signaling 1 [K04694]
  XIAP (101346318): E3 ubiquitin-protein ligase XIAP isoform X1 [K04725; EC 2.3.2.27]
  MYD88 (101341326): myeloid differentiation primary response protein MyD88 isoform X1 [K04729]
  IRAK1 (101350273): interleukin-1 receptor-associated kinase 1 [K04730; EC 2.7.11.1]
  IRAK4 (101349224): interleukin-1 receptor-associated kinase 4 isoform X1 [K04733; EC 2.7.11.1]
  NFKBIA (101355353): NF-kappa-B inhibitor alpha [K04734]
  RELA (101361706): transcription factor p65 [K04735]
  IFNGR1 (101345582): interferon gamma receptor 1 isoform X1 [K05132]
  IFNGR2 (101361970): interferon gamma receptor 2 [K05133]
  IL10RA (101360959): interleukin 10 receptor alpha [K05134]
  IL10RB (101361467): interleukin 10 receptor beta [K05135]
  LY96 (101358042): lymphocyte antigen 96 [K05400]
  IL12A (101353752): interleukin-12 subunit alpha [K05406]
  IL12B (101344352): interleukin-12 subunit beta [K05425]
  IL10 (101342743): interleukin-10 [K05443]
  LAMC1 (101360306): laminin subunit gamma-1 [K05635]
  101342634: LOW QUALITY PROTEIN: laminin subunit beta-1-like [K05636]
  LAMB1 (101351432): laminin subunit beta-1 [K05636]
  LAMA1 (101347367): laminin subunit alpha-1 [K05637]
  LAMA2 (101356509): laminin subunit alpha-2 [K05637]
  ITGB1 (101360881): integrin beta-1 [K05719]
  LAMA3 (101356677): laminin subunit alpha-3 isoform X1 [K06240]
  LAMA5 (101357684): laminin subunit alpha-5 [K06240]
  LAMA4 (101352772): laminin subunit alpha-4 [K06241]
  LAMB2 (101354877): laminin subunit beta-2 [K06243]
  LAMB3 (101340544): laminin subunit beta-3 [K06244]
  LAMB4 (101360165): LOW QUALITY PROTEIN: laminin subunit beta-4 [K06245]
  LAMC2 (101360565): laminin subunit gamma-2 [K06246]
  LAMC3 (101342240): laminin subunit gamma-3 [K06247]
  PDPK1 (101353040): 3-phosphoinositide-dependent protein kinase 1 [K06276; EC 2.7.11.1]
  ITGA6 (101342079): integrin alpha-6 isoform X1 [K06485]
  101342567: HLA class II histocompatibility antigen, DP beta 1 chain [K06752]
  101342571: HLA class II histocompatibility antigen, DP beta 1 chain-like [K06752]
  101342817: HLA class II histocompatibility antigen, DP alpha 1 chain isoform X2 [K06752]
  101343065: HLA class II histocompatibility antigen, DO alpha chain [K06752]
  101343312: HLA class II histocompatibility antigen, DM alpha chain isoform X1 [K06752]
  101343573: HLA class II histocompatibility antigen, DM beta chain [K06752]
  101344101: LOW QUALITY PROTEIN: boLa class II histocompatibility antigen, DQB*0101 beta chain-like [K06752]
  101345015: boLa class II histocompatibility antigen, DQB*0101 beta chain-like [K06752]
  101345267: HLA class II histocompatibility antigen, DQ alpha 2 chain-like [K06752]
  101345522: HLA class II histocompatibility antigen, DR alpha chain [K06752]
  101348755: HLA class II histocompatibility antigen, DP alpha 1 chain-like [K06752]
  101361245: LOW QUALITY PROTEIN: DLA class II histocompatibility antigen, DR-1 beta chain-like [K06752]
  IKBKB (101351256): inhibitor of nuclear factor kappa-B kinase subunit beta isoform X1 [K07209; EC 2.7.11.10]
  IKBKG (101347574): NF-kappa-B essential modulator isoform X1 [K07210]
  CIITA (101355081): MHC class II transactivator [K08060; EC 2.7.11.1]
  101340375: cytochrome c [K08738]
  101351271: cytochrome c-like [K08738]
  101354940: LOW QUALITY PROTEIN: cytochrome c-like [K08738]
  101355182: LOW QUALITY PROTEIN: cytochrome c, testis-specific-like [K08738]
  PPIF (101361632): peptidyl-prolyl cis-trans isomerase F, mitochondrial [K09565; EC 5.2.1.8]
  TLR2 (101342847): toll-like receptor 2 [K10159]
  TLR4 (101353470): toll-like receptor 4 [K10160]
  JAK1 (101346613): tyrosine-protein kinase JAK1 [K11217; EC 2.7.10.2]
  TYK2 (101357635): non-receptor tyrosine-protein kinase TYK2 [K11219; EC 2.7.10.2]
  STAT1 (101357916): signal transducer and activator of transcription 1-alpha/beta [K11220]
  LDLR (101342003): low-density lipoprotein receptor [K12473]
  NOS2 (101356579): nitric oxide synthase, inducible [K13241; EC 1.14.13.39]
  TGFB1 (101342543): transforming growth factor beta-1 isoform X2 [K13375]
  TGFB2 (101347669): transforming growth factor beta-2 isoform X1 [K13376]
  TGFB3 (101358028): transforming growth factor beta-3 [K13377]
  101345777: toll-like receptor 11 [K14142]
  BIRC2 (101342531): baculoviral IAP repeat-containing protein 2 [K16060]
  BIRC3 (101342785): baculoviral IAP repeat-containing protein 3 isoform X1 [K16060]
  BIRC7 (101359332): LOW QUALITY PROTEIN: baculoviral IAP repeat-containing protein 7 [K16061]
  PIK3CG (101354532): phosphatidylinositol 4,5-bisphosphate 3-kinase catalytic subunit gamma isoform isoform X1 [K21289; EC 2.7.1.153]
  PIK3R5 (101343689): phosphoinositide 3-kinase regulatory subunit 5 [K21290]
  101352786: phosphoinositide 3-kinase regulatory subunit 6 [K21290]
